Pathway: Other types of O-glycan biosynthesis - Propioniciclava sp. MC1595
KEGG pathway brt00514
Organism: Propioniciclava sp. MC1595 (Prokaryotes > Bacteria > Actinomycetota > Propioniciclava)
Derived from the reference map by orthology, which does not show that the pathway is active here.
Class: Metabolism > Glycan biosynthesis and metabolism

[Reactions]
  Dolichyl phosphate D-mannose + [Protein]-L-serine <=> Dolichyl phosphate + G13027 (R07620, EC 2.4.1.109). Catalysed by dolichyl-phosphate-mannose-protein mannosyltransferase: J4N02_13110.
